L-tryptophan degradation via kynurenine pathway in Gandjariella thermophila

Class: Amino-acid degradation. Proteins placed by automatic annotation (unreviewed entries).

Sub-pathway: L-kynurenine from L-tryptophan
Step 1 of 2: tryptophan 2,3-dioxygenase (EC 1.13.11.11). Genes: kynA (GTS_41060, A0A4D4JF24)
  L-tryptophan + O2 = N-formyl-L-kynurenine [RHEA:24536]
